Pathway: DNA replication - Babesia bovis
KEGG pathway bbo03030
Organism: Babesia bovis (Eukaryotes > Protists > Alveolates > Apicomplexans)
Derived from the reference map by orthology, which does not show that the pathway is active here.
Class: Genetic Information Processing > Replication and repair

Genes
- BBOV_II005310: Single-strand binding family protein [K03111]
- BBOV_III010480: replication factor-a protein 1 (rpa1) family protein [K07466]
- BBOV_IV002070: putative proliferating cell nuclear antigen 1 [K04802]
- BBOV_II006360: proliferating cell nuclear antigen (pcna) family protein [K04802]
- BBOV_I000370: XPG I nuclease region family protein [K04799; EC 3.1.-.-]
- BBOV_IV001520: DNA ligase I ATP-dependent (dnl1) family protein [K10747; EC 6.5.1.1, 6.5.1.6, 6.5.1.7]
- BBOV_IV007060: DNA polymerase (pol2) family protein [K02320; EC 2.7.7.7]
- BBOV_III002160: DNA polymerase alpha/epsilon subunit B family protein [K02321]
- BBOV_II005330: putative DNA primase eukaryotic-type small subunit [K02684; EC 2.7.7.102]
- BBOV_IV002300: Eukaryotic and archaeal DNA primase large subunit family protein [K02685]
- BBOV_IV008750: DNA polymerase B family protein [K02327; EC 2.7.7.7]
- BBOV_III004800: DNA polymerase alpha/epsilon subunit B family protein [K02328]
- BBOV_III009080: DNA polymerase B exonuclease domain family protein [K02324; EC 2.7.7.7]
- BBOV_II005900: putative DNA replication licensing factor MCM2 [K02540; EC 5.6.2.3]
- BBOV_IV007100: minichromosome maintenance family protein [K02541; EC 5.6.2.3]
- BBOV_II005160: DNA replication licensing factor MCM4 family protein [K02212; EC 5.6.2.3]
- BBOV_IV010040: DNA replication licensing factor MCM2/3/5 family protein [K02209; EC 5.6.2.3]
- BBOV_III010350: DNA replicative helicase MCM2/3/5 family protein [K02542; EC 5.6.2.3]
- BBOV_IV007280: minichromosome maintenance family protein [K02210; EC 5.6.2.3]
- BBOV_III011120: replication factor A2 family protein [K10739]
- BBOV_III002070: Replication factor RFC1 C terminal domain family protein [K10754]
- BBOV_IV002210: Replication factor C subunit family member [K10755]
- BBOV_III002960: Replication factor C subunit 4 [K10755]
- BBOV_IV003080: Replication factor C C-terminal domain family protein [K10756]
- BBOV_II002510: Replication factor C C-terminal domain family protein [K10756]
- BBOV_I000890: putative ribonuclease HII [K10743; EC 3.1.26.4]
